MapMan bin: Cell division > mitochondrion/peroxisome binary fission > peroxisome fission > regulatory protein *(FHA3)
Species: Solanum tuberosum
Database: MapMan bin assignment (Mercator4 v7, UniTato)
Identifier: 12.6.6.4
Parent bin: Cell division > mitochondrion/peroxisome binary fission > peroxisome fission

Genes assigned to this bin (1):
- Soltu.DM.08G024720
